DHX8: predicted functional interactions
Reactome functional interaction network. Organism: Homo sapiens.

DHX8 has a predicted functional interaction (classifier score) with BUD13 (0.91), CD2BP2 (0.94), CDK12 (0.93), CDK13 (0.89), CLASRP (0.91), CWC27 (0.93), DDX23 (0.99), DDX39A (0.90), DHX16 (0.97), DHX40 (0.96), DHX9 (0.88), FIP1L1 (0.92), GPATCH8 (0.92), HABP4 (0.89), IK (0.92), LSM2 (0.89), LUC7L3 (0.94), NOVA1 (0.90), PAXBP1 (0.88), PRP4K (0.94), PRPF3 (0.91), PRPF31 (0.89), PRPF38A (0.93), PRPF40A (0.90), PRPF6 (0.93), RBBP6 (0.89), RBM25 (0.90), RBM28 (0.91), RBM6 (0.91), RBMX2 (0.92), SART1 (0.91), SCAF1 (0.91), SCAF11 (0.91), SF3B2 (0.96), SNIP1 (0.90), SNRNP70 (0.91), SNRPA (0.94), SNRPC (0.99), SON (0.89), SRPK1 (0.89), SRPK2 (0.93), SUGP1 (0.91), WDR83 (0.91), XRN2 (0.95), ZFC3H1 (0.91), ZRANB2 (0.90).